A KEGG organism pathway
Organism: Helicobacter pylori 26695 (Prokaryotes > Bacteria > Campylobacterota > Helicobacter)
The steps and any description are KEGG's general ones. This genome's genes are matched to them by orthology.

[Reaction sequence 1]
Step 1: L-Glutamate => L-Glutamyl-tRNA(Glu). tRNA(Glu) + L-Glutamate + ATP <=> L-Glutamyl-tRNA(Glu) + Diphosphate + AMP (R05578, EC 6.1.1.17). Catalysed by glutamyl-tRNA synthetase: gltX (C694_02440), C694_03325.
Step 2: L-Glutamyl-tRNA(Glu) => (S)-4-Amino-5-oxopentanoate. L-Glutamyl-tRNA(Glu) + NADPH + H+ <=> (S)-4-Amino-5-oxopentanoate + tRNA(Glu) + NADP+ (R04109, EC 1.2.1.70). Catalysed by glutamyl-tRNA reductase: hemA (C694_01210).
Step 3: (S)-4-Amino-5-oxopentanoate => 5-Aminolevulinate. 5-Aminolevulinate <=> (S)-4-Amino-5-oxopentanoate (R02272, EC 5.4.3.8). Catalysed by glutamate-1-semialdehyde 2,1-aminomutase: C694_01545.
Step 4: 5-Aminolevulinate => Porphobilinogen. 2 5-Aminolevulinate <=> Porphobilinogen + 2 H2O (R00036, EC 4.2.1.24). Catalysed by porphobilinogen synthase: C694_00810.
Step 5: Porphobilinogen => Hydroxymethylbilane. 4 Porphobilinogen + H2O <=> Hydroxymethylbilane + 4 Ammonia (R00084, EC 2.5.1.61). Catalysed by hydroxymethylbilane synthase: hemC (C694_01195).
Step 6: Hydroxymethylbilane => Uroporphyrinogen III. Hydroxymethylbilane <=> Uroporphyrinogen III + H2O (R03165, EC 4.2.1.75). Catalysed by uroporphyrinogen-III synthase: hemD (C694_06320).
Step 7: Uroporphyrinogen III => Coproporphyrinogen III. Uroporphyrinogen III <=> Coproporphyrinogen III + 4 CO2 (R03197, EC 4.1.1.37). Catalysed by uroporphyrinogen decarboxylase: hemE (C694_03125).
Step 8: Coproporphyrinogen III => Protoporphyrinogen IX. Coproporphyrinogen III + 2 S-Adenosyl-L-methionine <=> Protoporphyrinogen IX + 2 CO2 + 2 L-Methionine + 2 5'-Deoxyadenosine (R06895, EC 1.3.98.3). Catalysed by oxygen-independent coproporphyrinogen III oxidase: C694_03440.
Step 9: Protoporphyrinogen IX => Protoporphyrin. Protoporphyrinogen IX + 3 Acceptor <=> Protoporphyrin + 3 Reduced acceptor (R12605, EC 1.3.99.-). Catalysed by protoporphyrinogen IX oxidase: C694_07685.
Step 10: Protoporphyrin => Heme. Protoporphyrin + Fe2+ <=> Heme + 2 H+ (R00310, EC 4.98.1.1). Catalysed by protoporphyrin/coproporphyrin ferrochelatase: hemH (C694_01910).

[Further reactions]
* Coproporphyrin III => Fe-coproporphyrin III. Fe-coproporphyrin III + 2 H+ <=> Coproporphyrin III + Fe2+ (R11329, EC 4.99.1.9). Catalysed by protoporphyrin/coproporphyrin ferrochelatase: hemH.
* Uroporphyrinogen I => Coproporphyrinogen I. Uroporphyrinogen I <=> Coproporphyrinogen I + 4 CO2 (R04972, EC 4.1.1.37). Catalysed by uroporphyrinogen decarboxylase: hemE.
* Heme => Biliverdin-IX-delta + Fe2+. Heme + 3 Reduced acceptor + 3 Oxygen <=> Biliverdin-IX-delta + CO + Fe2+ + 3 Acceptor + 3 H2O (R11816, EC 1.14.99.58). Catalysed by heme oxygenase (biliverdin-IX-beta and delta-forming): C694_01610.
* Heme => Biliverdin-IX-beta + Fe2+. Heme + 3 Reduced acceptor + 3 Oxygen <=> Biliverdin-IX-beta + CO + Fe2+ + 3 Acceptor + 3 H2O (R11817, EC 1.14.99.58). Catalysed by heme oxygenase (biliverdin-IX-beta and delta-forming): C694_01610.

[Compounds on the reference map, across all species]
L-Glutamate; Heme; Glycine; L-Threonine; Cobamide coenzyme; 5-Aminolevulinate; Bilirubin; Biliverdin; Cytochrome c; Cob(II)alamin; Siroheme; Cob(I)alamin; Porphobilinogen; Aquacob(III)alamin; Hydroxymethylbilane; Uroporphyrinogen III; Protoporphyrinogen IX; Hemoglobin; Chlorophyllide; Protoporphyrin; Precorrin 2; Uroporphyrin III; 4,5-Dioxopentanoate; Cyanocobalamin; Protochlorophyllide; L-Glutamyl-tRNA(Glu); Transferrin[Fe(II)]2; Dimethylbenzimidazole; Transferrin[Fe(III)]2; (R)-1-Aminopropan-2-ol; Coproporphyrinogen III; Aminoimidazole ribotide; Magnesium protoporphyrin; (S)-4-Amino-5-oxopentanoate; D-1-Aminopropan-2-ol O-phosphate; Magnesium protoporphyrin monomethyl ester; N1-(5-Phospho-alpha-D-ribosyl)-5,6-dimethylbenzimidazole; Chlorophyll a; Chlorophyll b; Uroporphyrinogen I; Uroporphyrin I; Coproporphyrinogen I; Coproporphyrin I; Coproporphyrin III; Precorrin 3A; Cobyrinate; Cobinamide; alpha-Ribazole; Coenzyme F430; Sirohydrochlorin; Apoferritin; Apotransferrin; Oxyhemoglobin; Myoglobin; Cytochrome a; Catalase; Peroxidase; (3Z)-Phycocyanobilin; Bilirubin beta-diglucuronide; L-Urobilinogen; I-Urobilinogen; D-Urobilinogen; L-Urobilin; Urobilin; D-Urobilin; Pheophytin a; Bacteriopheophytin; (3Z)-Phycoerythrobilin; (3Z)-Phytochromobilin; Precorrin 6Y; Precorrin 6X; Hydrogenobyrinate; Precorrin 3B; Precorrin 4; Precorrin 8X; Precorrin 5; Hydrogenobyrinate a,c diamide; Cob(II)yrinate a,c diamide; Cob(I)yrinate a,c diamide; Adenosyl cobyrinate a,c diamide; Adenosyl cobyrinate hexaamide; Adenosyl cobinamide; Adenosyl cobinamide phosphate; Adenosine-GDP-cobinamide; Bacteriochlorophyll a; Bacteriochlorophyll b; Cobalt-sirohydrochlorin; Cobalt-precorrin 4; Cobalt-precorrin 6; Cobalt-dihydro-precorrin 6; Cobalt-precorrin 8; 15,16-Dihydrobiliverdin; 13(1)-Hydroxy-magnesium-protoporphyrin IX 13-monomethyl ester; 13(1)-Oxo-magnesium-protoporphyrin IX 13-monomethyl ester; Divinylprotochlorophyllide; Divinyl chlorophyllide a; Divinylchlorophyll a; Zn-Bacteriochlorophyll a; L-Threonine O-3-phosphate; Fe2+; Fe3+; Heme A; Heme O; Cobalt-precorrin 5A; Cobalt-precorrin 5B; Cobalt-precorrin 7; 7(1)-Hydroxychlorophyllide a; Chlorophyllide b; Cobalt-factor III; Pheophorbide a; Red chlorophyll catabolite; Pyropheophorbide a; Primary fluorescent chlorophyll catabolite; 7(1)-Hydroxychlorophyll a; 3-Vinylbacteriochlorophyllide a; 3-Hydroxyethylbacteriochlorophyllide a; 3-Hydroxyethylchlorophyllide a; Bacteriochlorophyllide a; Bacteriochlorophyllide b; 8-Ethyl-12-methyl-3-vinylbacteriochlorophyllide d; Bacteriochlorophyllide d; Bacteriochlorophyllide c; Bacteriochlorophyll d; Bacteriochlorophyll c; Ferritin; 5-Oxo-delta-bilirubin; Geranylgeranyl bacteriochlorophyllide a; Fe-coproporphyrin III; 8,12-Diethyl-3-vinylbacteriochlorophyllide d; 12-Ethyl-8-propyl-3-vinylbacteriochlorophyllide d; 12-Ethyl-8-isobutyl-3-vinylbacteriochlorophyllide d; 8-Ethyl-12-methylbacteriochlorophyllide d; 8,12-Diethylbacteriochlorophyllide d; 12-Ethyl-8-propylbacteriochlorophyllide d; 12-Ethyl-8-isobutylbacteriochlorophyllide d; Geranylgeranyl bacteriochlorophyllide b; Nickel-sirohydrochlorin; Nickel-sirohydrochlorin a,c-diamide; 15,17(3)-Seco-F430-17(3)-acid; Bacteriochlorophyllide e; Biliverdin-IX-delta; Biliverdin-IX-beta; 5-Hydroxybenzimidazole; 12,18-Didecarboxysiroheme; Dihydro-heme d1; Heme d1; 5-Methoxybenzimidazole; 5-Methoxy-6-methylbenzimidazole

This pathway is Porphyrin metabolism - Helicobacter pylori 26695.
KEGG pathway heo00860
Class: Metabolism > Metabolism of cofactors and vitamins

Porphyrins are a group of chemical compounds with the backbone ring structure consisting of four linked pyrrole units. Metal complexes of porphyrins, as well as those of corrinoids with the one-carbon shorter ring structure, play important biological roles. They include iron-containing heme, magnesium-containing chlorophyll, nickel-containing coenzyme F430 and cobalt-containing cobamide (such as vitamin B12 coenzyme) as shown in this map.

[Modules complete in this genome]
* Heme biosynthesis, plants and bacteria, glutamate => heme (M00121)

[Related pathways]
* Purine metabolism; Alanine, aspartate and glutamate metabolism; Glycine, serine and threonine metabolism; Riboflavin metabolism
